S-adenosyl-L-methionine biosynthesis in Cavenderia fasciculata

Class: Amino-acid biosynthesis. Proteins placed by automatic annotation (unreviewed entries).

Sub-pathway: S-adenosyl-L-methionine from L-methionine
Step 1 of 1: methionine adenosyltransferase (EC 2.5.1.6). Genes: metK (DFA_04758, F4PQG5)
  L-methionine + ATP + H2O = S-adenosyl-L-methionine + phosphate + diphosphate [RHEA:21080]

Not placed at a step:
Other members. Genes: DFA_05230 (F4PNP7)
